# Chromatin organisation > post-translational histone modification > histone lysine methylation > JmjC group histone demethylase activities > histone demethylase (KDM3)

Organism: Allium sativum
Source: MapMan bin assignment (PLAZA 5.0)

Genes assigned to this bin (14):
- Asa1G01670
- Asa3G02300
- Asa3G02916
- Asa3G02917
- Asa3G02918
- Asa3G03714
- Asa4G03544
- Asa5G03460
- Asa5G03461
- Asa6G03280
- Asa6G05197
- Asa6G05198
- Asa6G05257
- Asa6G06286

Identifier: 12.3.3.8.1
Parent bin: Chromatin organisation > post-translational histone modification > histone lysine methylation > JmjC group histone demethylase activities
